Organism: Streptomyces bathyalis. Proteins placed by automatic annotation (unreviewed entries).

Sub-pathway: L-seryl-tRNA(Sec) from L-serine and tRNA(Sec)
Step 1 of 1: serine--tRNA ligase (EC 6.1.1.11). Genes: serS (G4Z16_15695, A0A7T1T726)
  tRNA(Ser) + L-serine + ATP = L-seryl-tRNA(Ser) + AMP + diphosphate + H(+) [RHEA:12292]
  tRNA(Sec) + L-serine + ATP = L-seryl-tRNA(Sec) + AMP + diphosphate + H(+) [RHEA:42580]

Pathway: selenocysteinyl-tRNA(Sec) biosynthesis (aminoacyl-trna biosynthesis) in Streptomyces bathyalis.
